Organism: Salvator merianae. Proteins placed by automatic annotation (unreviewed entries).

Member: deoxyhypusine monooxygenase (EC 1.14.99.29). Genes: DOHH (A0A8D0BUY0)
  [eIF5A protein]-deoxyhypusine + AH2 + O2 = [eIF5A protein]-hypusine + A + H2O [RHEA:14101]

Pathway: eIF5A hypusination (protein modification) in Salvator merianae.
